L-arginine biosynthesis in Metarhizium rileyi

Class: Amino-acid biosynthesis. Proteins placed by automatic annotation (unreviewed entries).

Sub-pathway: L-arginine from L-ornithine and carbamoyl phosphate
Step 3 of 3: argininosuccinate lyase (EC 4.3.2.1). Genes: NOR_05042 (A0A162JHP1)
  2-(N(omega)-L-arginino)succinate = fumarate + L-arginine [RHEA:24020]

Sub-pathway: N(2)-acetyl-L-ornithine from L-glutamate
Step 1 of 4: amino-acid N-acetyltransferase (EC 2.3.1.1). Genes: NOR_04116 (A0A162JHG6)
  L-glutamate + acetyl-CoA = N-acetyl-L-glutamate + CoA + H(+) [RHEA:24292]
Step 1 of 4: amino-acid N-acetyltransferase (EC 2.3.1.1); glutamate N-acetyltransferase (EC 2.3.1.35). Genes: NOR_02782 (A0A167GVC9)
  L-glutamate + acetyl-CoA = N-acetyl-L-glutamate + CoA + H(+) [RHEA:24292]
  N(2)-acetyl-L-ornithine + L-glutamate = N-acetyl-L-glutamate + L-ornithine [RHEA:15349]
Step 2 of 4: acetylglutamate kinase (EC 2.7.2.8). Genes: NOR_02708 (A0A167GTJ0)
  N-acetyl-L-glutamate + ATP = N-acetyl-L-glutamyl 5-phosphate + ADP [RHEA:14629]

Not placed at a step:
Other members. Genes: NOR_05801 (A0A162JDM2), NOR_05384 (A0A167CKM9), NOR_00457 (A0A167KL02)
